A KEGG organism pathway
Organism: Bombyx mori (domestic silkworm) (Eukaryotes > Animals > Insects > Lepidoptera)
The steps and any description are KEGG's general ones. This genome's genes are matched to them by orthology.

Genes
- mRpS2 (101739031): 28S ribosomal protein S2, mitochondrial [K02967]
- mRpS5 (732873): mitochondrial ribosomal protein S5 [K02988]
- mRpS6 (101740286): probable 28S ribosomal protein S6, mitochondrial [K02990]
- mRpS7 (101739965): 28S ribosomal protein S7, mitochondrial [K02992]
- mRpS9 (101745649): 28S ribosomal protein S9, mitochondrial [K02996]
- mRpS10 (732896): mitochondrial ribosomal protein S10 [K02946]
- mRpS11 (101741005): 28S ribosomal protein S11, mitochondrial [K02948]
- mRpS12 (733035): mitochondrial ribosomal protein S12 [K02950]
- mRpS14 (100101170): mitochondrial 28S ribosomal protein S14 [K02954]
- bonsai (101746056): 28S ribosomal protein S15, mitochondrial [K02956]
- mRpS16 (101745655): probable 28S ribosomal protein S16, mitochondrial [K02959]
- mRpS17 (101737237): 28S ribosomal protein S17, mitochondrial [K02961]
- mRpS18A (101736005): 28S ribosomal protein S18a, mitochondrial [K02963]
- mRpS18C (100101195): mitochondrial 28S ribosomal protein S18c [K02963]
- mRpS21 (732874): mitochondrial ribosomal protein S21 [K02970]
- RpS2 (732854): ribosomal protein S2 [K02981]
- RpS3 (692712): ribosomal protein S3 [K02985]
- RpS3A (692713): 40S ribosomal protein S3a [K02984]
- RpS4 (692714): 40S ribosomal protein S4 [K02987]
- RpS5 (692715): ribosomal protein S5 [K02989]
- RpS6 (732855): ribosomal protein S6 [K02991]
- RpS7 (692716): ribosomal protein S7 [K02993]
- RpS8 (692717): ribosomal protein S8 [K02995]
- RpS9 (692718): ribosomal protein S9 [K02997]
- RpS10b (693068): ribosomal protein S10 [K02947]
- RpS11 (692653): ribosomal protein S11 isoform 2 [K02949]
- RpS12 (732856): ribosomal protein S12 [K02951]
- RpS13 (778455): ribosomal protein S13 [K02953]
- RpS14 (692654): 40S ribosomal protein S14 [K02955]
- RpS15 (692690): ribosomal protein S15 [K02958]
- RpS15A (732857): ribosomal protein S15A [K02957]
- RpS16 (693058): ribosomal protein S16 [K02960]
- RpS17 (692719): ribosomal protein S17 [K02962]
- RpS18 (692720): ribosomal protein S18 [K02964]
- RpS19a (692721): ribosomal protein S19 [K02966]
- RpS20 (778514): ribosomal protein S20 [K02969]
- RpS21 (692689): 40S ribosomal protein S21 [K02971]
- RpS23 (692722): ribosomal protein S23 [K02973]
- RpS24 (100101150): ribosomal protein S24 [K02974]
- RpS25 (692723): ribosomal protein S25 [K02975]
- RpS26 (693066): ribosomal protein S26 [K02976]
- RpS27 (692724): ribosomal protein S27 [K02978]
- RpS27A (100033385): ubiquitin and ribosomal protein S27a [K02977]
- RpS28b (733144): 40S ribosomal protein S28 [K02979]
- RpS29 (692725): 40S ribosomal protein S29 [K02980]
- RpS30 (692726): ribosomal protein S30 [K02983]
- sta (692424): 40S ribosomal protein SA [K02998]
- mRpL1 (101736359): 50S ribosomal protein L1 [K02863]
- 119628657: 50S ribosomal protein L1-like [K02863]
- mRpL2 (733060): mitochondrial ribosomal protein L2 [K02886]
- mRpL3 (101735889): 39S ribosomal protein L3, mitochondrial [K02906]
- mRpL4 (101746143): 39S ribosomal protein L4, mitochondrial [K02926]
- mRpL12 (733111): mitochondrial ribosomal protein L12 [K02935]
- mRpL9 (101746284): 39S ribosomal protein L9, mitochondrial [K02939]
- mRpL10 (101739700): 39S ribosomal protein L10, mitochondrial [K02864]
- mRpL11 (101736605): 39S ribosomal protein L11, mitochondrial [K02867]
- mRpL13 (101737803): 39S ribosomal protein L13, mitochondrial [K02871]
- mRpL14 (101735796): 39S ribosomal protein L14, mitochondrial [K02874]
- mRpL15 (101742656): 39S ribosomal protein L15, mitochondrial [K02876]
- mRpL16 (101740486): 39S ribosomal protein L16, mitochondrial isoform X2 [K02878]
- mRpL17 (101744946): 39S ribosomal protein L17, mitochondrial [K02879]
- mRpL18 (101745044): 39S ribosomal protein L18, mitochondrial [K02881]
- mRpL19 (101736455): 39S ribosomal protein L19, mitochondrial [K02884]
- mRpL20 (692841): ribosomal protein L20 [K02887]
- mRpL21 (101736166): 39S ribosomal protein L21, mitochondrial [K02888]
- mRpL22 (101745675): 39S ribosomal protein L22, mitochondrial [K02890]
- mRpL23 (101744664): 39S ribosomal protein L23, mitochondrial [K02892]
- mRpL24 (101743958): probable 39S ribosomal protein L24, mitochondrial [K02895]
- mRpL27 (101741251): 39S ribosomal protein L27, mitochondrial [K02899]
- mRpL28 (101738983): 39S ribosomal protein L28, mitochondrial [K02902]
- mRpL30 (101739135): 39S ribosomal protein L30, mitochondrial [K02907]
- mRpL32 (778516): mitochondrial ribosomal protein L32 [K02911]
- mRpL33 (101737395): 39S ribosomal protein L33, mitochondrial isoform X1 [K02913]
- mRpL34 (101743322): 39S ribosomal protein L34, mitochondrial [K02914]
- mRpL35 (101742782): 39S ribosomal protein L35, mitochondrial [K02916]
- RpL3 (692658): ribosomal protein L3 [K02925]
- RpL4 (692659): ribosomal protein L4 [K02930]
- RpL5 (692557): 60S ribosomal protein L5 [K02932]
- RpL6 (692660): ribosomal protein L6 [K02934]
- RpL7 (692661): ribosomal protein L7 [K02937]
- RpL7A (692662): ribosomal protein L7A [K02936]
- RpL8 (692663): ribosomal protein L8 [K02938]
- RpL9 (692664): ribosomal protein L9 [K02940]
- RpL10 (692602): ribosomal protein L10 [K02866]
- RpL10Ab (692665): ribosomal protein L10A [K02865]
- RpL11 (692693): ribosomal protein L11 [K02868]
- RpL12 (692666): ribosomal protein L12 [K02870]
- RpL13 (692667): ribosomal protein L13 [K02873]
- RpL13A (692668): ribosomal protein L13A [K02872]
- RpL14 (692669): ribosomal protein L14 [K02875]
- RpL15 (692670): ribosomal protein L15 [K02877]
- RpL17 (692671): 60S ribosomal protein L17 [K02880]
- RpL18 (692694): 60S ribosomal protein L18 [K02883]
- RpL18A (692695): ribosomal protein L18A [K02882]
- RpL19 (692696): ribosomal protein L19 [K02885]
- RpL21 (692697): ribosomal protein L21 [K02889]
- RpL22 (692698): ribosomal protein L22 [K02891]
- RpL23 (692699): ribosomal protein L23 [K02894]
- RpL23A (692700): ribosomal protein L23A [K02893]
- RpL24-like (101746755): probable ribosome biogenesis protein RLP24 [K02896]
- RpL24 (692701): ribosomal protein L24 [K02896]
- RpL24 (100101172): ribosomal protein L24 [K02896]
- RpL26 (692702): ribosomal protein L26 [K02898]
- RpL27 (692703): ribosomal protein L27 [K02901]
- RpL27A (693067): ribosomal protein L27A [K02900]
- RpL28 (692704): ribosomal protein L28 [K02903]
- RpL29 (693065): ribosomal protein L29 [K02905]
- RpL30 (692705): ribosomal protein L30 [K02908]
- RpL31 (778452): ribosomal protein L31 [K02910]
- RpL32 (778453): ribosomal protein L32 [K02912]
- RpL34 (100101149): ribosomal protein L34 [K02915]
- RpL35 (692706): ribosomal protein L35 [K02918]
- RpL35A (692707): ribosomal protein L35A [K02917]
- RpL36 (692708): ribosomal protein L36 [K02920]
- RpL37-1 (692709): ribosomal protein L37 [K02922]
- RpL37A (692710): ribosomal protein L37A [K02921]
- RpL38 (693118): 60S ribosomal protein L38 [K02923]
- RpL39 (692711): ribosomal protein L39 [K02924]
- RpL40 (692779): ubiquitin/ribosomal protein L40 fusion protein [K02927]
- RpL41 (724046): ribosomal protein L41 [K02928]
- RpL36A (778454): ribosomal protein L36A [K02929]
- RpLP0 (692657): ribosomal protein P0 [K02941]
- RpLP1 (778451): ribosomal protein P1 [K02942]
- RpLP2 (692692): ribosomal protein P2 [K02943]
- 119630880: small subunit ribosomal RNA [K01979]
- 119630900: small subunit ribosomal RNA [K01979]
- 119631188: small subunit ribosomal RNA [K01979]
- 119630961: small subunit ribosomal RNA [K01979]
- 119630876: large subunit ribosomal RNA [K01982]
- 119631097: large subunit ribosomal RNA [K01982]
- 119628675: 5S ribosomal RNA [K01981]
- 110386113: 5S ribosomal RNA [K01981]
- 119630188: 5S ribosomal RNA [K01981]

The pathway described above: Ribosome - Bombyx mori (domestic silkworm)
KEGG pathway bmor03010
Class: Genetic Information Processing > Translation
